2-deoxy-D-ribose 1-phosphate degradation in Bifidobacterium margollesii

Class: Carbohydrate degradation. Proteins placed by automatic annotation (unreviewed entries).

Sub-pathway: D-glyceraldehyde 3-phosphate and acetaldehyde from 2-deoxy-alpha-D-ribose 1-phosphate
Step 2 of 2: deoxyribose-phosphate aldolase (EC 4.1.2.4). Genes: deoC (Uis1B_0641, A0A2N5JBB7)
  2-deoxy-D-ribose 5-phosphate = D-glyceraldehyde 3-phosphate + acetaldehyde [RHEA:12821]
